MapMan bin: Protein modification > phosphorylation > protein aspartate phosphatase superfamily > FCP phosphatase families > subcluster B phosphatase
Species: Lonicera japonica
Database: MapMan bin assignment (PLAZA 5.0)
Identifier: 18.4.26.1.1
Parent bin: Protein modification > phosphorylation > protein aspartate phosphatase superfamily > FCP phosphatase families

Genes assigned to this bin (3):
- Lj1A1182G77
- Lj3A1068T39
- Lj2A311T61
